EMBL GEMs Pediococcus cellicola DSM 17757: Butanoate metabolism
Organism: Pediococcus cellicola DSM 17757
5 reactions and 2 genes.
The model file names no subsystems; reactions are grouped by the subsystem or pathway that their identifiers have in BiGG, VMH, KEGG or MetaCyc, so a group may be only a fragment of its pathway.

reaction | equation | compartment | EC | gene rule | PMID
Acetoin dehydrogenase | NAD+ + R Acetoin → H+ + NADH + Diacetyl | cytosol | 1.1.1.303 | WP_057752751.1 | -
Acetoin dehydrogenase | NADP+ + R Acetoin → H+ + NADPH + Diacetyl | cytosol | - | WP_057752751.1 | -
Butyrate kinase | ATP + Butyrate (n-C4:0) → ADP + Butanoyl phosphate | cytosol | 2.7.2.7 | - | -
Phosphate butyryltransferase | Butanoyl-CoA + Phosphate ⇌ CoA + Butanoyl phosphate | cytosol | 2.3.1.19 | WP_057749301.1 | -
HCO3 equilibration reaction | CO2 + H2O ⇌ H+ + Bicarbonate | cytosol | 4.2.1.1 | none (spontaneous) | -

Genes: WP_057752751.1, WP_057749301.1